EMBL GEMs Streptomyces coelicolor A3 2: genome-scale metabolic model of Streptomyces coelicolor A3 2
Built automatically with CarveMe from the RefSeq genome (Machado et al. 2018, PMID 30192979).

The model has 1882 reactions, 1290 metabolites and 1159 genes. Metabolites by compartment: cytosol 866, extracellular space 213, periplasm 211.
The model file names no subsystems; reactions are grouped by the subsystem or pathway that their identifiers have in BiGG, VMH, KEGG or MetaCyc, so a group may be only a fragment of its pathway.

Subsystems (reactions, genes):
- Exchange and demand reactions: 214, 0
- Transport, Inner Membrane: 150, 94
- Cofactor and Prosthetic Group Biosynthesis: 128, 130
- Cell Envelope Biosynthesis: 115, 53
- Alternate Carbon Metabolism: 111, 133
- Nucleotide Salvage Pathway: 106, 64
- Transport: 106, 122
- Glycerophospholipid metabolism: 89, 26
- Transport, Outer Membrane Porin: 88, 2
- Membrane Lipid Metabolism: 51, 35
- Arginine and proline metabolism: 40, 45
- Transport, extracellular: 39, 38
- Inorganic Ion Transport and Metabolism: 35, 25
- Reactions with no subsystem: 22, 19
- Murein Recycling: 21, 14
- Purine and Pyrimidine Biosynthesis: 21, 28
- Methionine Metabolism: 21, 13
- Glycolysis / Gluconeogenesis: 21, 35
- Valine, leucine, and isoleucine metabolism: 20, 21
- Tyrosine, Tryptophan, and Phenylalanine Metabolism: 19, 29
- Oxidative Phosphorylation: 19, 35
- Transport, Outer Membrane: 18, 2
- Histidine metabolism: 16, 20
- Carbohydrates and related molecules: 14, 10
- Pyruvate metabolism: 14, 18
- Citric Acid Cycle: 14, 21
- Threonine and Lysine Metabolism: 13, 23
- Folate Metabolism: 13, 14
- Fatty Acid Metabolism: 12, 8
- Cysteine Metabolism: 11, 15
- Vitamins and Cofactor Biosynthesis: 10, 8
- Amino acids and related molecules: 10, 7
- Glycine and Serine Metabolism: 10, 19
- Pentose phosphate pathway: 10, 17
- Murein Biosynthesis: 10, 5
- Membrane Metabolism: 9, 3
- PHAs Metabolism: 8, 1
- Aromatic Compounds Degradation, B Ketoadipate pathway: 8, 9
- Nitrogen metabolism: 8, 8
- Anaplerotic Reactions: 8, 10
- Aromatic Compound degradation: 7, 5
- Central Metabolism: 7, 13
- Tyrosine metabolism: 6, 7
- Lipids: 6, 6
- Alanine and Aspartate Metabolism: 6, 10
- Redox Metabolism: 6, 8
- Lysine metabolism: 6, 6
- Xylan Metabolism: 6, 3
- Glutamate metabolism: 6, 11
- Sulfur metabolism: 5, 3
- Polyprenyl Metabolism: 5, 2
- Valine, leucine and isoleucine degradation: 5, 4
- Glucan Metabolism: 5, 4
- Nucleotides and nucleic acids: 4, 1
- TCA cycle: 4, 7
- Amino Acid Metabolism: 4, 6
- 4 hydroxyphenylacetate catabolism: 4, 2
- Membrane bioenergetics: 4, 6
- Pyrimidine metabolism: 4, 3
- Fatty acid activation: 4, 5
- Fatty acid synthesis: 4, 2
- Fructose and mannose metabolism: 4, 6
- Glycine, serine, alanine, and threonine metabolism: 4, 7
- Fatty Acid Degradation: 3, 6
- Propanoate metabolism: 3, 9
- Butanoate metabolism: 3, 6
- Lysine biosynthesis: 3, 2
- Nucleotide Metabolism: 3, 4
- Glycerolipid metabolism: 3, 5
- Methylglyoxal Metabolism: 3, 8
- Starch and sucrose metabolism: 3, 4
- Phosphate and sulfur: 3, 1
- Galactose metabolism: 3, 2
- Putative Transporters: 3, 2
- Glyoxylate Metabolism: 3, 4
- Glyoxylate and dicarboxylate metabolism: 3, 5
- Mannan Metabolism: 3, 1
- Glycolysis: 2, 2
- Nucleotides: 2, 3
- Purine synthesis: 2, 1
- Coenzymes and prosthetic groups: 2, 2
- Purine metabolism: 2, 3
- Glycine, serine and threonine metabolism: 2, 2
- Other Amino Acid Metabolism: 2, 3
- Secondary transporters: 2, 0
- Riboflavin metabolism: 2, 4
- Photosynthesis: 2, 1
- Respiratory chain: 2, 3
- Channel-type facilitator: 2, 6
- Laminarine Metabolism: 2, 3
- Sugar Metabolism: 2, 2
- NAD Metabolism: 2, 1
- Biomass and maintenance functions: 2, 4
- Gluconeogenesis: 2, 3
- Respiration: 2, 2
- Benzoate degradation: 1, 2
- Urea cycle and metabolism of amino groups: 1, 1
- Aminosugars metabolism: 1, 1
- Vitamins & Cofactor Biosynthesis: 1, 1
- Thiamine metabolism: 1, 1
- IMP Biosynthesis: 1, 3
- Ubiquinone Biosynthesis: 1, 1
- Alternate Carbon and Nitrogen source, Amines and Polyamines Metabolism: 1, 1
- Folate biosynthesis: 1, 0
- UTP/CTP de novo Synthesis: 1, 1
- Cellulose Metabolism: 1, 1
- Methane metabolism: 1, 2
- Wood Ljungadhl Pathway: 1, 2
- Iron uptake and metabolism: 1, 0
- One carbon pool by folate: 1, 2
- Calvin cycle/Pentose phosphate pathway: 1, 0
- Glutathione metabolism: 1, 1
- Terpenoid backbone biosynthesis: 1, 1
- Fatty acid elongation: 1, 2
- Inositol phosphate metabolism: 1, 2
- 1 2 Propanediol Catabolism: 1, 1
- Inositol Metabolism: 1, 1
- Energy Metabolism: 1, 1
- Nicotinate and nicotinamide metabolism: 1, 1
- Other: 1, 0
- Nitrite metabolism: 1, 1
- Aromatic Acid Breakdown: 1, 1
- CoA Biosynthesis: 1, 1
- Vitamin B6 metabolism: 1, 1
- Pyridoxine Metabolism: 1, 1
- Alternate Carbon source: 1, 0
- Cofactor Metabolism: 1, 1
- Oxidoreduction of electron transfer metabolites: 1, 1
- Cofactor and Prosthetic Group Metabolism: 1, 4
- Tryptophan metabolism: 1, 4
- UREA CYCLE: 1, 4

Biomass reaction Biomass reaction: 0.000215957 10-Formyltetrahydrofolate + 0.497466 L-Alanine + 0.000215957 S-Adenosyl-L-methionine + 0.286451 L-Arginine + 0.233442 L-Asparagine + 0.233442 L-Aspartate + 52.4155 ATP + 0.00504062 Calcium + 0.00504062 Chloride + 0.000557809 Coenzyme A + 9.68419e-05 Co2+ + 0.129292 CTP + 0.000686609 Cu2+ + 0.0886878 L-Cysteine + 0.0253397 DATP + 0.0261638 DCTP + 0.0261638 DGTP + 0.0253397 DTTP + 0.000215957 Flavin adenine dinucleotide oxidized + 0.00650293 Fe2+ + 0.00756142 Fe3+ + 0.254849 L-Glutamine + 0.254849 L-Glutamate + 0.59329 Glycine + 0.208303 GTP + 47.0666 H2O + 0.0917461 L-Histidine + 0.281354 L-Isoleucine + 0.189029 Potassium + 0.436303 L-Leucine + 0.332324 L-Lysine + 0.148832 L-Methionine + 0.00840103 Magnesium + 0.000215957 5,10-Methylenetetrahydrofolate + 0.000669178 Mn2+ + 9.68419e-05 Menaquinol 8 + 0.00177318 Nicotinamide adenine dinucleotide + 0.000432883 Nicotinamide adenine dinucleotide phosphate + 0.179414 L-Phenylalanine + 0.214074 L-Proline + 0.000215957 Pyridoxal 5'-phosphate + 0.000215957 Riboflavin + 0.208977 L-Serine + 0.004201 Sulfate + 0.000215957 5,6,7,8-Tetrahydrofolate + 0.000215957 Thiamine diphosphate + 0.245675 L-Threonine + 0.0550478 L-Tryptophan + 0.133541 L-Tyrosine + 0.0968419 Undecaprenyl-diphospho-N-acetylmuramoyl-(N-acetylglucosamine)-L-ala-D-glu-meso-2,6-diaminopimeloyl-D-ala-D-ala + 0.139553 UTP + 0.409798 L-Valine + 0.000330231 Zinc => 52.2462 ADP + 52.2462 H+ + 52.242 Phosphate + 0.749462 Diphosphate